Lipopolysaccharide biosynthesis in Stutzerimonas kirkiae

Class: Bacterial outer membrane biogenesis. Proteins placed by automatic annotation (unreviewed entries).

Member: 3-deoxy-8-phosphooctulonate synthase (EC 2.5.1.55). Genes: kdsA (DNJ96_12285, A0A4Q9R6N0)
  D-arabinose 5-phosphate + phosphoenolpyruvate + H2O = 3-deoxy-alpha-D-manno-2-octulosonate-8-phosphate + phosphate [RHEA:14053]
Member: Kdo2-lipid IVA acyltransferase (EC 2.3.1.241). Genes: lpxL (DNJ96_00995, A0A4Q9RDV3)
  an alpha-Kdo-(2->4)-alpha-Kdo-(2->6)-lipid IVA + a fatty acyl-[ACP] = an alpha-Kdo-(2->4)-alpha-Kdo-(2->6)-(acyl)-lipid IVA + holo-[ACP] [RHEA:69396]
